# Redox homeostasis > ascorbate-based redox regulation > cyt-b561 electron shuttle hemoprotein (CYBASC)

Organism: Cucumis sativus L.
Source: MapMan bin assignment (PLAZA 5.0)

Genes assigned to this bin (5):
CsaV3_5G033890, CsaV3_3G049920, CsaV3_5G039070, CsaV3_5G027800, CsaV3_5G015390

Identifier: 10.5.5
Parent bin: Redox homeostasis > ascorbate-based redox regulation
